Organism: Fusarium napiforme. Proteins placed by automatic annotation (unreviewed entries).

Sub-pathway: xanthine from guanine
Step 1 of 1: guanine deaminase (EC 3.5.4.3). Genes: FNAPI_8838 (A0A8H5J081), FNAPI_11951 (A0A8H5MPZ6)
  guanine + H2O + H(+) = xanthine + NH4(+) [RHEA:14665]

Pathway: guanine degradation (purine metabolism) in Fusarium napiforme.
